Pathway: Toluene degradation - Verrucomicrobium sp. GAS474
KEGG pathway veg00623
Organism: Verrucomicrobium sp. GAS474 (Prokaryotes > Bacteria > Verrucomicrobiota > Verrucomicrobium)
The steps and any description are KEGG's general ones. This genome's genes are matched to them by orthology.
Class: Metabolism > Xenobiotics biodegradation and metabolism

[Reactions]
- 3-Chloro-2-methyldienelactone => 3-Chloro-2-methylmaleylacetate. 3-Chloro-2-methyldienelactone + H2O <=> 3-Chloro-2-methylmaleylacetate (R09220, EC 3.1.1.45). Catalysed by carboxymethylenebutenolidase: SAMN05444156_0719.
- 2-Chloro-5-methyl-cis-dienelactone => 2-Chloro-5-methylmaleylacetate. 2-Chloro-5-methyl-cis-dienelactone + H2O <=> 2-Chloro-5-methylmaleylacetate (R09222, EC 3.1.1.45). Catalysed by carboxymethylenebutenolidase: SAMN05444156_0719.
